EMBL GEMs Sphaerochaeta pleomorpha str Grapes: Valine, leucine, and isoleucine metabolism
Organism: Sphaerochaeta pleomorpha str Grapes
15 reactions and 13 genes.
The model file names no subsystems; reactions are grouped by the subsystem or pathway that their identifiers have in BiGG, VMH, KEGG or MetaCyc, so a group may be only a fragment of its pathway.

1. Acetolactate synthase, EC 2.2.1.6
   H+ + 2 Pyruvate => (S)-2-Acetolactate + CO2  (cytosol)
   Genes: WP_014269706.1 or (WP_014269706.1 and WP_014269714.1) or (WP_014269714.1 and WP_014270352.1)

2. Ketol-acid reductoisomerase (2,3-dihydroxy-3-methylbutanoate), EC 1.1.1.86
   (R)-2,3-Dihydroxy-3-methylbutanoate + Nicotinamide adenine dinucleotide phosphate <=> (S)-2-Acetolactate + H+ + Nicotinamide adenine dinucleotide phosphate - reduced  (cytosol)
   Genes: WP_014269713.1

3. Dihydroxy-acid dehydratase (2,3-dihydroxy-3-methylbutanoate), EC 4.2.1.9
   (R)-2,3-Dihydroxy-3-methylbutanoate => 3-Methyl-2-oxobutanoate + H2O  (cytosol)
   Genes: WP_014269707.1

4. 2-isopropylmalate synthase, EC 2.3.3.13
   3-Methyl-2-oxobutanoate + Acetyl-CoA + H2O => 3-Carboxy-3-hydroxy-4-methylpentanoate + Coenzyme A + H+  (cytosol)
   Genes: WP_014269711.1 or WP_014269712.1

5. 2-isopropylmalate hydratase, EC 4.2.1.33
   2-Isopropylmaleate + H2O <=> 3-Carboxy-3-hydroxy-4-methylpentanoate  (cytosol)
   Genes: WP_014269709.1 and WP_014269710.1

6. Valine transaminase, EC 2.6.1.6
   2-Oxoglutarate + L-Valine <=> 3-Methyl-2-oxobutanoate + L-Glutamate  (cytosol)
   Genes: WP_014269600.1 or WP_014269844.1

7. Isoleucine transaminase, EC 2.6.1.42
   2-Oxoglutarate + L-Isoleucine <=> (S)-3-Methyl-2-oxopentanoate + L-Glutamate  (cytosol)
   Genes: WP_014269600.1 or WP_014269844.1

8. Leucine transaminase, EC 2.6.1.67
   2-Oxoglutarate + L-Leucine <=> 4-Methyl-2-oxopentanoate + L-Glutamate  (cytosol)
   Genes: WP_014269600.1 or WP_014269844.1

9. 3-isopropylmalate dehydrogenase, EC 1.1.1.85
   3-Carboxy-2-hydroxy-4-methylpentanoate + Nicotinamide adenine dinucleotide => 3-Carboxy-4-methyl-2-oxopentanoate + H+ + Nicotinamide adenine dinucleotide - reduced  (cytosol)
   Genes: WP_014269708.1

10. 2-Oxo-4-methyl-3-carboxypentanoate decarboxylation, EC 1.1.1.85
   3-Carboxy-4-methyl-2-oxopentanoate + H+ => 4-Methyl-2-oxopentanoate + CO2  (cytosol)
   Genes: none (spontaneous)

11. 3-isopropylmalate dehydratase, EC 4.2.1.33
   3-Carboxy-2-hydroxy-4-methylpentanoate <=> 2-Isopropylmaleate + H2O  (cytosol)
   Genes: WP_014269709.1 and WP_014269710.1

12. L-threonine deaminase, EC 4.3.1.19
   L-Threonine => 2-Oxobutanoate + Ammonium  (cytosol)
   Genes: WP_014270516.1

13. 2-aceto-2-hydroxybutanoate synthase, EC 2.2.1.6
   2-Oxobutanoate + H+ + Pyruvate => (S)-2-Aceto-2-hydroxybutanoate + CO2  (cytosol)
   Genes: (WP_014269706.1 and WP_014269714.1) or (WP_014269714.1 and WP_014270352.1)

14. Ketol-acid reductoisomerase (2-Acetolactate), EC 1.1.1.86
   (S)-2-Aceto-2-hydroxybutanoate + H+ + Nicotinamide adenine dinucleotide phosphate - reduced <=> (R)-2,3-Dihydroxy-3-methylpentanoate + Nicotinamide adenine dinucleotide phosphate  (cytosol)
   Genes: WP_014269713.1

15. Dihydroxy-acid dehydratase (2,3-dihydroxy-3-methylpentanoate), EC 4.2.1.9
   (R)-2,3-Dihydroxy-3-methylpentanoate => (S)-3-Methyl-2-oxopentanoate + H2O  (cytosol)
   Genes: WP_014269707.1

Genes: WP_014269706.1, WP_014269714.1, WP_014270352.1, WP_014269707.1, WP_014269600.1, WP_014269844.1, WP_014269708.1, WP_014269709.1, WP_014269710.1, WP_014269711.1, WP_014269712.1, WP_014269713.1, WP_014270516.1